Organism: Mus musculus (translated from human by orthology)
Evidence: text mining, prediction, high-throughput screens or automatic expansion of pathway diagrams; not curated as such by hand

Text-mined or predicted regulation:
1. Esr1 (Estrogen receptor) induces transcription of [this gene product] [ExTRI, PAZAR, DoRothEA confidence D; PMID 22976807, 8101634, 8297793]
2. Fos (Protein c-Fos) induces transcription of [this gene product] [ExTRI, GEREDB, PAZAR, DoRothEA confidence D; PMID 8101634]
3. Hoxa9 (Homeobox protein Hox-A9) induces transcription of [this gene product] [ExTRI; PMID 15657436]
4. Irf1 (Interferon regulatory factor 1) induces transcription of [this gene product] [ExTRI; PMID 8034037]
5. Klf2 (Krueppel-like factor 2) induces transcription of [this gene product] [ExTRI; PMID 12297499]
6. Mxi1 (Max-interacting protein 1) induces transcription of [this gene product] [ExTRI; PMID 8637719]
7. Ssrp1 (FACT complex subunit SSRP1) induces transcription of [this gene product] [ExTRI; PMID 8637719]
8. Thap11 (THAP domain-containing protein 11) induces transcription of [this gene product] [ExTRI; PMID 21400515]
9. Tp53 (Cellular tumor antigen p53) induces transcription of [this gene product] [ExTRI; PMID 17088079]
10. Znf281 (Zinc finger protein 281) induces transcription of [this gene product] [ExTRI; PMID 10448078]
11. Transcription factors without a cited paper, each regulates transcription of [this gene product]: Cebpa, Ctcf, E2f4, Ets1, Foxa1, Gata3, Hnf4a, Mitf, Spi1, Stat1, Tfap2c [PAZAR, DoRothEA confidence D]; E2f6, Tcf12 [ENCODE-proximal]; Egr1 [JASPAR, PAZAR, DoRothEA confidence C]; Myb [RegNetwork, TRED, DoRothEA confidence D]

Target: Odc1
Identifier: P00860
Protein name: Ornithine decarboxylase